# Base excision repair - Zobellia galactanivorans
KEGG pathway zga03410
Organism: Zobellia galactanivorans (Prokaryotes > Bacteria > Bacteroidota > Zobellia)
Genes are placed on KEGG's reference pathway by orthology. The organism may not use every step.
Class: Genetic Information Processing > Replication and repair

Genes
- nth (ZOBELLIA_4072): Endonuclease III [K10773; EC 3.2.2.-, 4.2.99.18]
- ungA (ZOBELLIA_4399): Uracil-DNA glycosylase [K03648; EC 3.2.2.27]
- mutY (ZOBELLIA_1372): A/G-specific adenine glycosylase [K03575; EC 3.2.2.31]
- tag (ZOBELLIA_1326): DNA-3-methyladenine glycosylase [K01246; EC 3.2.2.20]
- xthA2 (ZOBELLIA_1417): Exodeoxyribonuclease III [K01142; EC 3.1.11.2]
- xthA1 (ZOBELLIA_1828): Exodeoxyribonuclease III [K01142; EC 3.1.11.2]
- polA (ZOBELLIA_2349): DNA polymerase I (POL I) [K02335; EC 2.7.7.7]
- recJ (ZOBELLIA_1534): Single-stranded-DNA-specific exonuclease RecJ [K07462; EC 3.1.-.-]
- ligA (ZOBELLIA_4776): DNA ligase [K01972; EC 6.5.1.2]
